ubiquinol-6 biosynthesis from 4-aminobenzoate (yeast) in Paragemmobacter aquarius
Subsystem of Gemmobacter-aquarius (paromita98/RECONSTRUCTION-OF-GENOME-SCALE-METABOLIC-MODEL), a genome-scale metabolic model of Paragemmobacter aquarius. It holds 13 reactions and 3 genes.

1. S-adenosyl-L-methionine:3-hexaprenyl-4,5-dihydroxylate O-methyltransferase, EC 2.1.1.114
   S-Adenosyl-L-methionine + 3-Hexaprenyl-4,5-dihydroxybenzoate ⇌ H+ + S-Adenosyl-homocysteine + 3-Hexaprenyl-4-hydroxy-5-methoxybenzoate  (cytosol)
   Genes: NZ_CP028918_1_3451261_3452001

2. S-adenosyl-L-methionine:2-nonaprenyl-3-methyl-5-hydroxy-6-methoxy-1,4-benzoquinone 3-O-methyltransferase, EC 2.1.1.64
   S-Adenosyl-L-methionine + 3-Demethylubiquinone-9 ⇌ S-Adenosyl-homocysteine + Ubiquinone-9  (cytosol)
   Genes: NZ_CP028918_1_3451282_3451992

3. 5-demethylubiquinone-8 methyltransferase, EC 2.1.1.64
   S-Adenosyl-L-methionine + 2-Octaprenyl-3-methyl-5-hydroxy-6-methoxy-1,4-benzoquinol ⇌ H+ + S-Adenosyl-homocysteine + Ubiquinol-8  (cytosol)
   Genes: NZ_CP028918_1_3451282_3451992

4. 3-demethylubiquinone-9 3-o-methyltransferase, EC 2.1.1.64
   S-Adenosyl-L-methionine + 2-Octaprenyl-3-methyl-5-hydroxy-6-methoxy-1,4-benzoquinone ⇌ H+ + S-Adenosyl-homocysteine + Ubiquinone-8  (cytosol)
   Genes: NZ_CP028918_1_3451282_3451992

5. S-adenosyl-L-methionine:2-hexaprenyl-3-methyl-5-hydroxy-6-methoxy-1,4-benzoquinone 3-O-methyltransferase, EC 2.1.1.114
   S-Adenosyl-L-methionine + 2-Hexaprenyl-3-methyl-5-hydroxy-6-methoxy-1,4-benzoquinone ⇌ S-Adenosyl-homocysteine + Ubiquinone-6  (cytosol)
   Genes: NZ_CP028918_1_3451261_3452001

6. S-adenosyl-L-methionine:3-Polyprenyl-4,5-dihydroxylate5-O-methyltransferase, EC 2.1.1.114
   S-Adenosyl-L-methionine + 3-Polyprenyl-4,5-dihydroxybenzoate ⇌ H+ + S-Adenosyl-homocysteine + 3-Polyprenyl-4-hydroxy-5-methoxybenzoate  (cytosol)
   Genes: NZ_CP028918_1_3451261_3452001

7. R08781, EC 2.1.1.64
   S-Adenosyl-L-methionine + 2-Polyprenyl-3-methyl-5-hydroxy-6-methoxy-1,4-benzoquinone ⇌ H+ + S-Adenosyl-homocysteine + Q  (cytosol)
   Genes: NZ_CP028918_1_3451282_3451992

8. rxn03391, EC 2.1.1.201
   S-Adenosyl-L-methionine + 2-Hexaprenyl-6-methoxy-1,4-benzoquinone → H+ + S-Adenosyl-homocysteine + 2-Hexaprenyl-3-methyl-6-methoxy-1,4-benzoquinone  (cytosol)
   Genes: NZ_CP028918_1_3691694_3690951

9. rxn03397_c0, EC 2.1.1.201
   S-Adenosyl-L-methionine + 2-Octaprenyl-6-methoxy-1,4-benzoquinone → H+ + S-Adenosyl-homocysteine + 2-Octaprenyl-3-methyl-6-methoxy-1,4-benzoquinone  (cytosol)
   Genes: NZ_CP028918_1_3691694_3690951

10. rxn03894, EC 2.5.1.39
   4-Hydroxybenzoate + all-trans-Hexaprenyl diphosphate → PPi + H+ + 3-Hexaprenyl-4-hydroxybenzoate  (cytosol)

11. solanesyl-diphosphate:4-hydroxybenzoate nonaprenyltransferase, EC 2.5.1.39
   4-Hydroxybenzoate + Solanesyl diphosphate → PPi + H+ + Nonaprenyl-4-hydroxybenzoate  (cytosol)

12. 2-Octaprenyl-6-methoxy-benzoquinol methylase, EC 2.1.1.201
   S-Adenosyl-L-methionine + 2-Octaprenyl-6-methoxy-1,4-benzoquinol → H+ + S-Adenosyl-homocysteine + 2-Octaprenyl3-methyl-6-methoxy- 1,4-benzoquinol  (cytosol)
   Genes: NZ_CP028918_1_3691694_3690951

13. R08774, EC 2.1.1.201
   S-Adenosyl-L-methionine + 2-Polyprenyl-6-methoxy-1,4-benzoquinone → H+ + S-Adenosyl-homocysteine + 2-Polyprenyl-3-methyl-6-methoxy-1,4-benzoquinone  (cytosol)
   Genes: NZ_CP028918_1_3691694_3690951

Genes: NZ_CP028918_1_3451261_3452001, NZ_CP028918_1_3691694_3690951, NZ_CP028918_1_3451282_3451992